A KEGG organism pathway
Organism: Pyxicephalus adspersus (African bullfrog) (Eukaryotes > Animals > Amphibians > Anura)
Projected from a reference pathway through KEGG orthologs, so not all of it need apply to this organism.
Only part of this genome's gene assignments is listed here.

[Reactions]
* UDP-alpha-D-galactose + Procollagen 5-hydroxy-L-lysine <=> UDP + 5-(D-Galactosyloxy)-L-lysine-procollagen (R03380, EC 2.4.1.50). Catalysed by collagen beta-1,O-galactosyltransferase: COLGALT1 (140322991), COLGALT2 (140336772), CERCAM (140343147); lysyl hydroxylase/galactosyltransferase/glucosyltransferase: 140322134.
* UDP-glucose + 5-(D-Galactosyloxy)-L-lysine-procollagen <=> UDP + 1,2-D-Glucosyl-5-D-(galactosyloxy)-L-lysine-procollagen (R04491, EC 2.4.1.66). Catalysed by lysyl hydroxylase/galactosyltransferase/glucosyltransferase: 140322134.
* UDP-D-galactose + Tn antigen <=> UDP + Thomsen-Friedenreich antigen (R05908, EC 2.4.1.122). Catalysed by C1GALT1-specific chaperone 1: 140342814, C1GALT1C1 (140342958).
* Dolichyl phosphate D-mannose + [Protein]-L-serine <=> Dolichyl phosphate + G13027 (R07620, EC 2.4.1.109). Catalysed by dolichyl-phosphate-mannose-protein mannosyltransferase: POMT2 (140342274), POMT1 (140343394).
* UDP-D-xylose + G13051 <=> UDP + G03532 (R09290, EC 2.4.2.42). Catalysed by UDP-D-xylose:beta-D-glucoside alpha-1,3-D-xylosyltransferase: GXYLT1 (140323984), GXYLT2 (140337153).
* GDP-L-fucose + [Protein]-L-serine <=> GDP + G13052 (R09295, EC 2.4.1.221). Catalysed by peptide-O-fucosyltransferase: POFUT1 (140332954), POFUT2 (140335715).
* UDP-N-acetyl-D-glucosamine + G13052 <=> UDP + G13053 (R09296, EC 2.4.1.222). Catalysed by fringe: RFNG (140325514), LFNG (140335272).
* CMP-N-acetylneuraminate + G13054 <=> CMP + G05914 (R09297, EC 2.4.3.6). Catalysed by N-acetyllactosaminide alpha-2,3-sialyltransferase (sialyltransferase 6): ST3GAL3 (140336315).
* CMP-N-acetylneuraminate + G13054 <=> CMP + G10982 (R09298, EC 2.4.3.1). Catalysed by beta-galactoside alpha-2,6-sialyltransferase (sialyltransferase 1): 140328271; beta-galactoside alpha-2,6-sialyltransferase (sialyltransferase 2): ST6GAL2 (140325413).
* UDP-D-galactose + G13053 <=> UDP + G13054 (R09299, EC 2.4.1.-). Catalysed by beta-1,4-galactosyltransferase 1: B4GALT1 (140326542), 140327411, 140327413; beta-1,4-galactosyltransferase 2: B4GALT2 (140336282); beta-1,4-galactosyltransferase 3: 140321636, 140341472, B4GALT3 (140342261).
* UDP-N-acetyl-D-glucosamine + [Protein]-L-serine <=> UDP + G12573 (R09304, EC 2.4.1.255). Catalysed by protein O-GlcNAc transferase: 140342896, OGT (140344107); EGF domain-specific O-GlcNAc transferase: EOGT (140337191).
* UDP-D-glucose + [Protein]-L-serine <=> UDP + G13051 (R09315, EC 2.4.1.376). Catalysed by EGF-domain serine glucosyl/xylosyltransferase: POGLUT1 (140321715).
* UDP-D-glucose + G13052 <=> UDP + G10981 (R09316, EC 2.4.1.-). Catalysed by UDP-glucose:O-linked fucose beta-1,3-glucosyltransferase: B3GLCT (140321058).
* UDP-D-xylose + G03532 <=> UDP + G10913 (R12637, EC 2.4.2.62). Catalysed by xylosyl alpha-1,3-xylosyltransferase: XXYLT1 (140328528).

[Other genes on the map]
* POFUT4 (140339408): peptide-O-fucosyltransferase [K11257; EC 2.4.1.221]

The pathway described above: Other types of O-glycan biosynthesis - Pyxicephalus adspersus (African bullfrog)
KEGG pathway pads00514
Class: Metabolism > Glycan biosynthesis and metabolism
